AGORA2 Salinibacterium amurskyense DSM 16400: CoA synthesis
Organism: Salinibacterium amurskyense DSM 16400
10 reactions and 9 genes.

reaction | equation | compartment | EC | gene rule | PMID
acyl-carrier protein synthase | apoprotein + CoA => acyl carrier protein + H+ + adenosine 3,5-bismonophosphate(4-) | cytosol | 2.7.8.7 | CLV85_RS03685 | -
3-methyl-2-oxobutanoate hydroxymethyltransferase | 3-methyl-2-oxobutanoate + H2O + 5,10-Methylenetetrahydrofolate => 2-Dehydropantoate + 5,6,7,8-Tetrahydrofolate | cytosol | 2.1.2.11 | CLV85_RS07190 | -
2 dehydropantoate 2 reductase | 2-Dehydropantoate + H+ + NADPH <=> NADP+ + (R)-Pantoate | cytosol | 1.1.1.169 | CLV85_RS05170 or CLV85_RS12740 | -
pantothenate synthase | beta-alanine + ATP + (R)-Pantoate => AMP + H+ + (R)-Pantothenate + Diphosphate | cytosol | 6.3.2.1 | CLV85_RS02870 | -
Pantothenate Kinase | ATP + (R)-Pantothenate => D-4-Phosphopantothenate + ADP + H+ | cytosol | 2.7.1.33 | CLV85_RS03675 | -
Phosphopantothenate-Cysteine Ligase | D-4-Phosphopantothenate + ATP + L-cysteine => N-((R)-4-Phosphopantothenoyl)-L-cysteine + AMP + H+ + Diphosphate | cytosol | 6.3.2.-, 6.3.2.5 | CLV85_RS07625 | -
Phosphopantothenoylcysteine Decarboxylase | N-((R)-4-Phosphopantothenoyl)-L-cysteine + H+ => CO2 + Pantetheine 4-phosphate | cytosol | 4.1.1.36 | CLV85_RS07625 and CLV85_RS07625 | -
Phosphopantetheine Adenylyltransferase (Ec 2.7.7.3) | ATP + H+ + Pantetheine 4-phosphate => Dephospho-CoA + Diphosphate | cytosol | - | CLV85_RS05460 | -
Dephospho Coenzyme A Kinase | ATP + Dephospho-CoA => ADP + CoA + H+ | cytosol | 2.7.1.24 | CLV85_RS07770 | -
(R)-4-Phosphopantothenate:L-Cysteine Ligase Ec:6.3.2.5 | D-4-Phosphopantothenate + CTP + L-cysteine => N-((R)-4-Phosphopantothenoyl)-L-cysteine + CMP + H+ + Diphosphate | cytosol | 6.3.2.5 | CLV85_RS07625 | -

Genes: CLV85_RS03685, CLV85_RS07770, CLV85_RS05170, CLV85_RS12740, CLV85_RS07190, CLV85_RS02870, CLV85_RS03675, CLV85_RS07625, CLV85_RS05460